Organism: Schrenkiella parvula
Source: MapMan bin assignment (PLAZA 5.0)

Component AN3/GIF (1):
Sp2g20130

Component BRD (3):
Sp1g18380, Sp5g31530, Sp6g16970

Component BCL7B (2):
Sp6g17140, Sp7g20440

Component GLTSCR (2):
Sp6g26710, Sp3g02460

MapMan bin: Chromatin organisation > nucleosome remodeling > SWI/SNF chromatin remodeling complexes > BAF-type modules
Identifier: 12.4.1.2
Parent bin: Chromatin organisation > nucleosome remodeling > SWI/SNF chromatin remodeling complexes
Child terms with annotated genes: Chromatin organisation > nucleosome remodeling > SWI/SNF chromatin remodeling complexes > BAF-type modules > component AN3/GIF (1); Chromatin organisation > nucleosome remodeling > SWI/SNF chromatin remodeling complexes > BAF-type modules > component BRD (3); Chromatin organisation > nucleosome remodeling > SWI/SNF chromatin remodeling complexes > BAF-type modules > component BCL7B (2); Chromatin organisation > nucleosome remodeling > SWI/SNF chromatin remodeling complexes > BAF-type modules > component GLTSCR (2)
